Purine biosynthesis in Dehalobacterium formicoaceticum DMC

Genome GCF_002224645.1 (Clostridia); 14 of 20 orthologous groups present.

- PurF, Glutamine phosphoribosylpyrophosphate amidotransferase (COG0034; EC 2.4.2.14): CEQ75_RS05445 (WP_242965381.1, 469 aa), CEQ75_RS17465 (WP_089612303.1, 473 aa)
- PurD, Phosphoribosylamine-glycine ligase (COG0151; EC 6.3.4.13): CEQ75_RS17445 (WP_089612693.1, 421 aa)
- PurN, Folate-dependent phosphoribosylglycinamide formyltransferase (COG0299; EC 2.1.2.2): CEQ75_RS17455 (WP_089612301.1, 210 aa)
- PurL1, Phosphoribosylformylglycinamidine (FGAM) synthase, synthetase domain (COG0046; EC 6.3.5.3): CEQ75_RS17085 (WP_089612687.1, 1259 aa)
- PurL2, Phosphoribosylformylglycinamidine (FGAM) synthase, glutamine amidotransferase domain (COG0047; EC 6.3.5.3): CEQ75_RS17085 (WP_089612687.1, 1259 aa)
- PurM, Phosphoribosylaminoimidazole (AIR) synthetase (COG0150; EC 6.3.3.1): CEQ75_RS17460 (WP_089612302.1, 342 aa)
- PurE, Phosphoribosylcarboxyaminoimidazole (NCAIR) mutase (COG0041; EC 5.4.99.18): CEQ75_RS17475 (WP_089612305.1, 173 aa)
- PurC, Phosphoribosylaminoimidazole-succinocarboxamide (SAICAR) synthase (COG0152; EC 6.3.2.6): CEQ75_RS05425 (WP_198306696.1, 234 aa), CEQ75_RS17795 (WP_089612361.1, 229 aa)
- PurB, Adenylosuccinate lyase (COG0015; EC 4.3.2.2): CEQ75_RS17470 (WP_089612304.1, 430 aa)
- PurH, Phosphoribosylaminoimidazolecarboxamide formyltransferase (AICAR transformylase) (COG0138; EC 2.1.2.3): CEQ75_RS17450 (WP_089612300.1, 517 aa)
- PurA, Adenylosuccinate synthase (COG0104; EC 6.3.4.4): CEQ75_RS04135 (WP_089609205.1, 427 aa)
- GuaB, IMP dehydrogenase/GMP reductase (COG0516; EC 1.1.1.205): CEQ75_RS13075 (WP_089611302.1, 483 aa)
- GuaA1, GMP synthase, glutamine amidotransferase domain (COG0518; EC 6.3.5.2): CEQ75_RS05450 (WP_089609437.1, 507 aa), CEQ75_RS07250 (WP_089609737.1, 435 aa)
- GuaA2, GMP synthase, PP-ATPase domain/subunit (COG0519; EC 6.3.5.2): CEQ75_RS05450 (WP_089609437.1, 507 aa), CEQ75_RS07250 (WP_089609737.1, 435 aa)
Not found in this genome: PurT (COG0027), PurU (COG0788), PurS (COG1828), PurK (COG0026), PurP (COG1759), PurO (COG3363)
